Phospholipid metabolism in Rodentibacter ratti

Class: Lipid metabolism. Proteins placed by automatic annotation (unreviewed entries).

Member: acyl phosphate:glycerol-3-phosphate acyltransferase (EC 2.3.1.275). Genes: plsY (BKG92_02100, A0A1V3L1E9)
  an acyl phosphate + sn-glycerol 3-phosphate = a 1-acyl-sn-glycero-3-phosphate + phosphate [RHEA:34075]
Member: phosphate acyltransferase (EC 2.3.1.274). Genes: plsX (BKG92_08060, A0A1V3L8H9)
  a fatty acyl-[ACP] + phosphate = an acyl phosphate + holo-[ACP] [RHEA:42292]
